A KEGG organism pathway
Organism: Couchioplanes caeruleus (Prokaryotes > Bacteria > Actinomycetota > Couchioplanes)
Derived from the reference map by orthology, which does not show that the pathway is active here.

[Reaction sequence 1 (genes listed for only part of it)]
1) D-Glucose 1-phosphate => UDP-glucose. UTP + D-Glucose 1-phosphate <=> Diphosphate + UDP-glucose (R00289, EC 2.7.7.9). Catalysed by UTP--glucose-1-phosphate uridylyltransferase: COUCH_04085.
2) UDP-glucose => Amylose. Reaction R00292. No gene is listed for this step.
3) From the substrate of step 1: D-Glucose 1-phosphate => ADP-glucose. ATP + D-Glucose 1-phosphate <=> Diphosphate + ADP-glucose (R00948, EC 2.7.7.27). Catalysed by glucose-1-phosphate adenylyltransferase: glgC (COUCH_21475).
4) ADP-glucose => Amylose. Reaction R02421. No gene is listed for this step.
5) Amylose <=> Starch (R02110, EC 2.4.1.18). Catalysed by 1,4-alpha-glucan branching enzyme: glgB (COUCH_17805), glgB (COUCH_32910).

[Reaction sequence 2 (genes listed for only part of it)]
1) D-Glucose 1-phosphate => ADP-glucose. Reaction R00948 (glgC), as in step 3 of reaction sequence 1.
2) ADP-glucose => Amylose. Reaction R02421. No gene is listed for this step.
3) Amylose => Starch. Reaction R02110 (glgB), as in step 5 of reaction sequence 1.
4) Starch => Maltodextrin. Starch + n H2O <=> (n+1) Maltodextrin (R11261, EC 3.2.1.68). Catalysed by isoamylase: glgX (COUCH_12585), glgX (COUCH_20680).
5) Maltodextrin <=> 1-alpha-D-[(1->4)-alpha-D-Glucosyl](n-1)-alpha-D-glucopyranoside (R01824, EC 5.4.99.15). Catalysed by (1->4)-alpha-D-glucan 1-alpha-D-glucosylmutase: treY (COUCH_12590).
6) 1-alpha-D-[(1->4)-alpha-D-Glucosyl](n-1)-alpha-D-glucopyranoside => alpha,alpha-Trehalose. 1-alpha-D-[(1->4)-alpha-D-Glucosyl](n-1)-alpha-D-glucopyranoside + H2O <=> alpha,alpha-Trehalose + Maltodextrin (R11256, EC 3.2.1.141). Catalysed by maltooligosyltrehalose trehalohydrolase: treZ (COUCH_12595).

[Reaction sequence 3]
1) Starch => D-Glucose 1-phosphate. Starch + Orthophosphate <=> Amylose + D-Glucose 1-phosphate (R02111, EC 2.4.1.1). Catalysed by glycogen phosphorylase: COUCH_22815; 4-alpha-glucanotransferase: malQ (COUCH_06330).
2) D-Glucose 1-phosphate <=> D-Glucose 6-phosphate (R08639, EC 5.4.2.2). Catalysed by phosphoglucomutase: pgm (COUCH_20405).

[Further reactions]
- D-Glucose => D-Glucose 6-phosphate. ATP + D-Glucose <=> ADP + D-Glucose 6-phosphate (R00299, EC 2.7.1.2). Catalysed by glucokinase: COUCH_03040, COUCH_18975, COUCH_30135.
- D-Glucose 6-phosphate <=> D-Fructose 6-phosphate (R00771, EC 5.3.1.9). Catalysed by glucose-6-phosphate isomerase: pgi (COUCH_19780), COUCH_29040; glucose/mannose-6-phosphate isomerase: COUCH_33900.
- alpha,alpha'-Trehalose 6-phosphate => alpha,alpha-Trehalose. alpha,alpha'-Trehalose 6-phosphate + H2O <=> alpha,alpha-Trehalose + Orthophosphate (R02778, EC 3.1.3.12). Catalysed by trehalose 6-phosphate phosphatase: otsB (COUCH_04715).
- D-Glucose 1-phosphate + ADP-glucose => alpha-Maltose 1-phosphate. ADP-glucose + D-Glucose 1-phosphate <=> ADP + alpha-Maltose 1-phosphate (R11530, EC 2.4.1.342). Catalysed by alpha-maltose-1-phosphate synthase: glgA (COUCH_21470).
- Cellobiose => D-Glucose. Cellobiose + H2O <=> 2 D-Glucose (R00306, EC 3.2.1.21). Catalysed by beta-glucosidase: COUCH_29115.
- Cellulose => Cellodextrin. Cellulose + H2O <=> Cellulose + Cellodextrin (R11307, EC 3.2.1.4). Catalysed by endoglucanase: COUCH_16115, COUCH_25850.
- Cellodextrin => Cellobiose + D-Glucose. Cellodextrin + (n-2) H2O <=> (n-2) D-Glucose + Cellobiose (R02887, EC 3.2.1.21). Catalysed by beta-glucosidase: COUCH_29115.
- Cellodextrin <=> Cellobiose (R11308, EC 3.2.1.4). Catalysed by endoglucanase: COUCH_16115, COUCH_25850.
- Starch <=> Dextrin + Maltose (R02112, EC 3.2.1.1). Catalysed by maltose alpha-D-glucosyltransferase / alpha-amylase: treS (COUCH_17815).
- Maltose <=> alpha,alpha-Trehalose (R01557, EC 5.4.99.16). Catalysed by maltose alpha-D-glucosyltransferase / alpha-amylase: treS.
- Maltose => D-Glucose + Amylose. Amylose + n D-Glucose <=> n Maltose (R05196, EC 2.4.1.25). Catalysed by 4-alpha-glucanotransferase: malQ.
- Maltodextrin => Maltose. Maltodextrin + H2O <=> Maltose (R11262, EC 3.2.1.1). Catalysed by maltose alpha-D-glucosyltransferase / alpha-amylase: treS.
- D-Fructose => D-Fructose 6-phosphate. ATP + D-Fructose <=> ADP + D-Fructose 6-phosphate (R00760, EC 2.7.1.4). Catalysed by fructokinase: COUCH_28780.
- beta-D-Glucoside => D-Glucose. beta-D-Glucoside + H2O <=> D-Glucose + ROH (R03527, EC 3.2.1.21). Catalysed by beta-glucosidase: COUCH_29115.

This pathway is Starch and sucrose metabolism - Couchioplanes caeruleus.
KEGG pathway ccaz00500
Class: Metabolism > Carbohydrate metabolism

[Modules complete in this genome]
- Glycogen biosynthesis, glucose-1P => glycogen/starch (M00854)
